Organism: Peptostreptococcus russellii. Proteins placed by automatic annotation (unreviewed entries).

Sub-pathway: (S)-dihydroorotate from bicarbonate
Step 1 of 3: carbamoyl-phosphate synthase (glutamine-hydrolyzing) (EC 6.3.5.5); glutaminase (EC 3.5.1.2). Genes: carA (SAMN05216454_1105, A0A1H8IYE9), carA (UF10_07715, A0A2P7PZL8)
  hydrogencarbonate + L-glutamine + 2 ATP + H2O = carbamoyl phosphate + L-glutamate + 2 ADP + phosphate + 2 H(+) [RHEA:18633]
  L-glutamine + H2O = L-glutamate + NH4(+) [RHEA:15889]
Step 1 of 3: carbamoyl-phosphate synthase (glutamine-hydrolyzing) (EC 6.3.5.5); carbamoyl-phosphate synthase (ammonia) (EC 6.3.4.16). Genes: carB (SAMN05216454_1104, A0A1H8IXW5), carB (UF10_07720, A0A2P7PZM6)
  hydrogencarbonate + L-glutamine + 2 ATP + H2O = carbamoyl phosphate + L-glutamate + 2 ADP + phosphate + 2 H(+) [RHEA:18633]
  hydrogencarbonate + NH4(+) + 2 ATP = carbamoyl phosphate + 2 ADP + phosphate + 2 H(+) [RHEA:18029]
Step 2 of 3: aspartate carbamoyltransferase (EC 2.1.3.2). Genes: pyrB (SAMN05216454_10590, A0A1H8HCC4), pyrB (UF10_00230, A0A2P7Q2P6)
  carbamoyl phosphate + L-aspartate = N-carbamoyl-L-aspartate + phosphate + H(+) [RHEA:20013]
Step 3 of 3: dihydroorotase (EC 3.5.2.3). Genes: pyrC (SAMN05216454_10825, A0A1H8IHX4), pyrC (UF10_04545, A0A2P7Q1N3)
  (S)-dihydroorotate + H2O = N-carbamoyl-L-aspartate + H(+) [RHEA:24296]

Sub-pathway: orotate from (S)-dihydroorotate (NAD(+) route)
Step 1 of 1: dihydroorotate dehydrogenase (NAD(+)) (EC 1.3.1.14). Genes: pyrD (SAMN05216454_10588, A0A1H8HCS1), pyrD (UF10_00240, A0A2P7Q2N7)
  (S)-dihydroorotate + NAD(+) = orotate + NADH + H(+) [RHEA:13513]
  (S)-dihydroorotate + A = orotate + AH2 [RHEA:18073]

Sub-pathway: UMP from orotate
Step 1 of 2: orotate phosphoribosyltransferase (EC 2.4.2.10). Genes: pyrE (SAMN05216454_10587, A0A1H8HCK4), pyrE (UF10_00245, A0A2P7Q2P5)
  orotidine 5'-phosphate + diphosphate = orotate + 5-phospho-alpha-D-ribose 1-diphosphate [RHEA:10380]
Step 2 of 2: orotidine-5'-phosphate decarboxylase (EC 4.1.1.23). Genes: pyrF (SAMN05216454_1106, A0A1H8IZC0), pyrF (UF10_07710, A0A2P7PZJ2)
  orotidine 5'-phosphate + H(+) = UMP + CO2 [RHEA:11596]

Pathway: UMP biosynthesis via de novo pathway (pyrimidine metabolism) in Peptostreptococcus russellii.
